Chromatin organisation > post-translational histone modification > histone acetylation > NuA4 histone acetyltransferase complex > assembly platform > platform component EAF1
Solanum tuberosum, MapMan bin assignment (PLAZA 5.0)

Identifier: 12.3.1.1.2.1
Parent bin: Chromatin organisation > post-translational histone modification > histone acetylation > NuA4 histone acetyltransferase complex > assembly platform

Genes assigned to this bin (1):
- PGSC0003DMG400017665
